Beta-alanine biosynthesis in Mycetomoellerius zeteki

Class: Amino-acid biosynthesis. Proteins placed by automatic annotation (unreviewed entries).

Member: dihydropyrimidine dehydrogenase (NADP(+)) (EC 1.3.1.2). Genes: ALC60_14083 (A0A151WGG2)
  5,6-dihydrouracil + NADP(+) = uracil + NADPH + H(+) [RHEA:18093]
